Organism: Cryobacterium lactosi. Proteins placed by automatic annotation (unreviewed entries).

Sub-pathway: FAD from FMN
Step 1 of 1: FAD synthase (EC 2.7.7.2); riboflavin kinase (EC 2.7.1.26). Genes: E3T61_10675 (A0A4R9BRT5)
  FMN + ATP + H(+) = FAD + diphosphate [RHEA:17237]
  riboflavin + ATP = FMN + ADP + H(+) [RHEA:14357]

Pathway: FAD biosynthesis (cofactor biosynthesis) in Cryobacterium lactosi.
